# Protein biosynthesis > ribosome biogenesis > large ribosomal subunit (LSU) > LSU processome > pre-60S ribosomal subunit nuclear assembly > ARPF2-ARRS1 assembly complex > component ARRS1

Organism: Allium sativum
Source: MapMan bin assignment (PLAZA 5.0)

Genes assigned to this bin (1):
- Asa3G02529

Identifier: 17.1.2.2.1.11.2
Parent bin: Protein biosynthesis > ribosome biogenesis > large ribosomal subunit (LSU) > LSU processome > pre-60S ribosomal subunit nuclear assembly > ARPF2-ARRS1 assembly complex
